MapMan bin: Coenzyme metabolism > coenzyme A biosynthesis > phosphopantothenoylcysteine synthetase
Species: Solanum lycopersicum
Database: MapMan bin assignment (PLAZA 5.0)
Identifier: 7.4.3
Parent bin: Coenzyme metabolism > coenzyme A biosynthesis

Genes assigned to this bin (3):
- Solyc04g072480.3
- Solyc10g011840.3
- LOC101254283 (phosphopantothenate--cysteine ligase 2)
